A KEGG organism pathway
Organism: Sphingomonas taxi (Prokaryotes > Bacteria > Alphaproteobacteria > Sphingomonas)
Projected from a reference pathway through KEGG orthologs, so not all of it need apply to this organism.

[Reaction sequence 1]
1) D-Fructose 6-phosphate => D-Glucosamine 6-phosphate. L-Glutamine + D-Fructose 6-phosphate <=> L-Glutamate + D-Glucosamine 6-phosphate (R00768, EC 2.6.1.16). Catalysed by glutamine---fructose-6-phosphate transaminase (isomerizing): MC45_06100, MC45_11945.
2) D-Glucosamine 6-phosphate <=> alpha-D-Glucosamine 1-phosphate. alpha-D-Glucosamine 1-phosphate <=> D-Glucosamine 6-phosphate (R02060, EC 5.4.2.10). Catalysed by phosphoglucosamine mutase: MC45_13180.
3) alpha-D-Glucosamine 1-phosphate => N-Acetyl-alpha-D-glucosamine 1-phosphate. Acetyl-CoA + alpha-D-Glucosamine 1-phosphate <=> CoA + N-Acetyl-alpha-D-glucosamine 1-phosphate (R05332, EC 2.3.1.157). Catalysed by bifunctional UDP-N-acetylglucosamine pyrophosphorylase / glucosamine-1-phosphate N-acetyltransferase: glmU (MC45_11960).
4) N-Acetyl-alpha-D-glucosamine 1-phosphate => UDP-N-acetyl-alpha-D-glucosamine. UTP + N-Acetyl-alpha-D-glucosamine 1-phosphate <=> Diphosphate + UDP-N-acetyl-alpha-D-glucosamine (R00416, EC 2.7.7.23). Catalysed by bifunctional UDP-N-acetylglucosamine pyrophosphorylase / glucosamine-1-phosphate N-acetyltransferase: glmU.
5) UDP-N-acetyl-alpha-D-glucosamine => UDP-N-acetyl-3-(1-carboxyvinyl)-D-glucosamine. Phosphoenolpyruvate + UDP-N-acetyl-alpha-D-glucosamine <=> UDP-N-acetyl-3-(1-carboxyvinyl)-D-glucosamine + Orthophosphate (R00660, EC 2.5.1.7). Catalysed by UDP-N-acetylglucosamine 1-carboxyvinyltransferase: MC45_13850.
6) UDP-N-acetyl-3-(1-carboxyvinyl)-D-glucosamine => UDP-N-acetylmuramate. UDP-N-acetylmuramate + NAD+ <=> UDP-N-acetyl-3-(1-carboxyvinyl)-D-glucosamine + NADH + H+ (R03191, EC 1.3.1.98). Catalysed by UDP-N-acetylmuramate dehydrogenase: MC45_09230. Alternatively: UDP-N-acetylmuramate + NADP+ <=> UDP-N-acetyl-3-(1-carboxyvinyl)-D-glucosamine + NADPH + H+ (R03192, EC 1.3.1.98). Catalysed by UDP-N-acetylmuramate dehydrogenase: MC45_09230.

[Reaction sequence 2]
1) alpha-D-Glucose => alpha-D-Glucose 6-phosphate. ATP + alpha-D-Glucose <=> ADP + alpha-D-Glucose 6-phosphate (R01786, EC 2.7.1.2). Catalysed by glucokinase: MC45_04320.
2) alpha-D-Glucose 6-phosphate <=> D-Glucose 1-phosphate. D-Glucose 1-phosphate <=> alpha-D-Glucose 6-phosphate (R00959, EC 5.4.2.2). Catalysed by phosphoglucomutase: MC45_03460.
3) D-Glucose 1-phosphate <=> UDP-glucose. UTP + D-Glucose 1-phosphate <=> Diphosphate + UDP-glucose (R00289, EC 2.7.7.9). Catalysed by UTP--glucose-1-phosphate uridylyltransferase: MC45_17750.

[Reaction sequence 3]
1) UDP-glucose => UDP-glucuronate. UDP-glucose + H2O + 2 NAD+ <=> UDP-glucuronate + 2 NADH + 2 H+ (R00286, EC 1.1.1.22). Catalysed by UDPglucose 6-dehydrogenase: MC45_15840, MC45_17705, MC45_17880.
2) UDP-glucuronate => UDP-D-xylose. UDP-glucuronate <=> UDP-D-xylose + CO2 (R01384, EC 4.1.1.35). Catalysed by UDP-glucuronate decarboxylase: MC45_17870.
3) UDP-D-xylose <=> UDP-L-arabinose. UDP-L-arabinose <=> UDP-D-xylose (R01473, EC 5.1.3.5). Catalysed by UDP-arabinose 4-epimerase: MC45_17865.

[Reaction sequence 4]
1) D-Fructose 6-phosphate <=> D-Mannose 6-phosphate. D-Mannose 6-phosphate <=> D-Fructose 6-phosphate (R00772, EC 5.3.1.8). Catalysed by mannose-6-phosphate isomerase: MC45_03205.
2) D-Mannose 6-phosphate <=> D-Mannose 1-phosphate (R01818, EC 5.4.2.8). Catalysed by phosphomannomutase: MC45_17180.
3) D-Mannose 1-phosphate <=> GDP-mannose. GTP + D-Mannose 1-phosphate <=> Diphosphate + GDP-mannose (R00885, EC 2.7.7.13). Catalysed by mannose-1-phosphate guanylyltransferase: MC45_08850.

[Reaction sequence 5 (genes listed for only part of it)]
1) 1,6-Anhydro-N-acetyl-beta-muramate => N-Acetylmuramic acid 6-phosphate. ATP + 1,6-Anhydro-N-acetyl-beta-muramate + H2O <=> ADP + N-Acetylmuramic acid 6-phosphate (R12755, EC 2.7.1.170). Catalysed by anhydro-N-acetylmuramic acid kinase: MC45_04815.
2) N-Acetylmuramic acid 6-phosphate => N-Acetylmuramate. Reaction R11785. No gene is listed for this step.
3) N-Acetylmuramate => N-Acetylmuramic acid alpha-1-phosphate. N-Acetylmuramate + ATP <=> N-Acetylmuramic acid alpha-1-phosphate + ADP (R11024, EC 2.7.1.221). Catalysed by N-acetylmuramate 1-kinase: MC45_04705.
4) N-Acetylmuramic acid alpha-1-phosphate => UDP-N-acetylmuramate. N-Acetylmuramic acid alpha-1-phosphate + UTP <=> UDP-N-acetylmuramate + Diphosphate (R11025, EC 2.7.7.99). Catalysed by N-acetyl-alpha-D-muramate 1-phosphate uridylyltransferase: MC45_04700.

[Further reactions]
* UDP-glucuronate <=> UDP-D-galacturonate (R01385, EC 5.1.3.6). Catalysed by UDP-glucuronate 4-epimerase: MC45_00615, MC45_17650.
* UDP-glucose <=> UDP-alpha-D-galactose (R00291, EC 5.1.3.2). Catalysed by UDP-glucose 4-epimerase: MC45_12575.
* UDP-N-acetyl-alpha-D-glucosamine <=> UDP-N-acetyl-D-mannosamine (R00420, EC 5.1.3.14). Catalysed by UDP-N-acetylglucosamine 2-epimerase (non-hydrolysing): MC45_01755.
* N-Acetyl-D-glucosamine 6-phosphate => D-Glucosamine 6-phosphate. N-Acetyl-D-glucosamine 6-phosphate + H2O <=> D-Glucosamine 6-phosphate + Acetate (R02059, EC 3.5.1.25). Catalysed by N-acetylglucosamine-6-phosphate deacetylase: MC45_06095.
* N-Acetyl-D-glucosamine => N-Acetyl-D-glucosamine 6-phosphate. Protein N(pi)-phospho-L-histidine + N-Acetyl-D-glucosamine <=> Protein histidine + N-Acetyl-D-glucosamine 6-phosphate (R05199, EC 2.7.1.193). Catalysed by N-acetylglucosamine PTS system EIICBA or EIICB component: MC45_06080.
* N-Acetyl-D-glucosamine => N-Acetyl-alpha-D-glucosamine 1-phosphate. N-Acetyl-D-glucosamine + ATP <=> N-Acetyl-alpha-D-glucosamine 1-phosphate + ADP (R08968, EC 2.7.1.162, 2.7.1.-). Catalysed by N-acetylmuramate 1-kinase: MC45_04705.
* Chitobiose => N-Acetyl-D-glucosamine. Chitobiose + H2O <=> 2 N-Acetyl-D-glucosamine (R00022, EC 3.2.1.52). Catalysed by beta-N-acetylhexosaminidase: MC45_09170; hexosaminidase: MC45_06120.
* alpha-D-Glucose 6-phosphate <=> beta-D-Fructose 6-phosphate (R02740, EC 5.3.1.9). Catalysed by glucose-6-phosphate isomerase: MC45_11185.
* alpha-D-Glucose 6-phosphate <=> D-Fructose 6-phosphate (R13199, EC 5.3.1.9). Catalysed by glucose-6-phosphate isomerase: MC45_11185.
* D-Glucose 1-phosphate <=> ADP-glucose. ATP + D-Glucose 1-phosphate <=> Diphosphate + ADP-glucose (R00948, EC 2.7.7.27). Catalysed by glucose-1-phosphate adenylyltransferase: MC45_03450.
* D-Glucose 1-phosphate => dTDP-glucose. dTTP + D-Glucose 1-phosphate <=> Diphosphate + dTDP-glucose (R02328, EC 2.7.7.24). Catalysed by glucose-1-phosphate thymidylyltransferase: MC45_17745.
* 1,4-beta-D-Xylan => D-Xylose. D-Xylose + 1,4-beta-D-Xylan <=> 1,4-beta-D-Xylan + H2O (R01433, EC 3.2.1.37). Catalysed by xylan 1,4-beta-xylosidase: MC45_01220, MC45_04505, MC45_12320, MC45_12685, MC45_12705, MC45_16450.
* Arabinan => L-Arabinose. Arabinan + H2O <=> Arabinan + L-Arabinose (R01762, EC 3.2.1.55). Catalysed by alpha-L-arabinofuranosidase: MC45_06175, MC45_12690; arabinoxylan arabinofuranohydrolase: MC45_14985.
* D-Mannose => D-Mannose 6-phosphate. Protein N(pi)-phospho-L-histidine + D-Mannose <=> Protein histidine + D-Mannose 6-phosphate (R02630, EC 2.7.1.191). Catalysed by mannose PTS system EIIA component: MC45_02875.
* D-Fructose => D-Fructose 6-phosphate. ATP + D-Fructose <=> ADP + D-Fructose 6-phosphate (R00760, EC 2.7.1.4). Catalysed by fructokinase: MC45_11935.

[Compounds on the reference map, across all species]
UDP-glucose; D-Glucose; UDP-N-acetyl-alpha-D-glucosamine; UDP-alpha-D-galactose; D-Fructose 6-phosphate; D-Fructose; GDP-mannose; D-Glucose 1-phosphate; N-Acetyl-D-glucosamine; D-Mannose; UDP-glucuronate; D-Xylose; UDP-D-xylose; D-Glucuronate; UDP-N-acetyl-D-galactosamine; D-Arabinose; L-Arabinose; alpha-D-Glucose; D-Mannose 6-phosphate; GDP-L-fucose; D-Glucosamine; D-Galacturonate; D-Glucosamine 6-phosphate; N-Acetyl-D-glucosamine 6-phosphate; GDP-glucose; alpha-D-Galactose 1-phosphate; Chitin; ADP-glucose; CDP-glucose; UDP-D-galacturonate; D-Mannose 1-phosphate; N-Acetyl-D-mannosamine; alpha-D-Glucose 6-phosphate; Pectin; Chitosan; dTDP-glucose; UDP-L-arabinose; GDP-D-mannuronate; alpha-D-Galactose; L-Fucose; UDP-N-acetylmuramate; N-Acetyl-D-galactosamine; UDP-N-acetyl-D-mannosamine; UDP-apiose; Chitobiose; D-Galactosamine; GDP-L-galactose; 1,4-beta-D-Xylan; Arabinan; N-Acetylmuramate; L-Fucose 1-phosphate; UDP-alpha-D-galactofuranose; alpha-D-Xylose 1-phosphate; beta-L-Arabinose 1-phosphate; 1-Phospho-alpha-D-galacturonate; N-Acetyl-D-mannosamine 6-phosphate; N-Acetyl-alpha-D-glucosamine 1-phosphate; UDP-N-acetyl-3-(1-carboxyvinyl)-D-glucosamine; D-Glucuronate 1-phosphate; D-Glucosaminide; alpha-D-Glucosamine 1-phosphate; N-Acetyl-D-galactosamine 6-phosphate; D-Galactosamine 6-phosphate; UDP-6-sulfoquinovose; GDP-L-gulose; alpha-D-Arabinopyranose 1-phosphate; N-Acetylmuramic acid 6-phosphate; GDP-D-arabinopyranose; N-Acetyl-alpha-D-galactosamine 1-phosphate; UDP-L-arabinofuranose; 1,6-Anhydro-N-acetyl-beta-muramate; N-Acetylmuramic acid alpha-1-phosphate; alpha-D-Galactosamine 1-phosphate

The pathway described above: Amino sugar and nucleotide sugar metabolism - Sphingomonas taxi
KEGG pathway stax00520
Class: Metabolism > Glycan biosynthesis and metabolism

[Modules complete in this genome]
* UDP-Glc biosynthesis, Glc => UDP-Glc (M00549)
* UDP-GlcNAc biosynthesis, prokaryotes, Fru-6P => UDP-GlcNAc (M00909)
* UDP-MurNAc biosynthesis, Fru-6P => UDP-MurNAc (M00995)
* UDP-Xyl/L-Ara biosynthesis, UDP-Glc => UDP-Xyl => UDP-L-Ala (M00997)
* UDP-GlcA/GalA biosynthesis, UDP-Glc => UDP-GlcA => UDP-GalA (M00999)
* GDP-Man biosynthesis, Fru-6P => GDP-Man (M01000)

[Related pathways]
* Glycolysis / Gluconeogenesis; Pentose and glucuronate interconversions; Fructose and mannose metabolism; Galactose metabolism; Ascorbate and aldarate metabolism; Starch and sucrose metabolism; Streptomycin biosynthesis; Polyketide sugar unit biosynthesis; Acarbose and validamycin biosynthesis; Biosynthesis of various nucleotide sugars; Peptidoglycan biosynthesis
